Organism: Canis lupus familiaris

Receptors in cell-cell communication lists:
HFE: listed by ConnectomeDB2025; inferred from the human pair; PMID 39128984

Ligand: B2M
Protein name: Beta-2-microglobulin (Fragment)